Organism: Asparagus officinalis
Source: MapMan bin assignment (PLAZA 5.0)

Genes assigned to this bin (1):
- evm.TU.AsparagusV1_09.526.V1.1

MapMan bin: Solute transport > porins > outer membrane porin (OEP37)
Identifier: 24.4.5
Parent bin: Solute transport > porins
